Organism: Lotus japonicus
Source: MapMan bin assignment (PLAZA 5.0)

Genes assigned to this bin (12):
Lj1g0022069, Lj4g0008248, Lj4g0013076, Lj4g0023235, Lj4g0025067, Lj5g0019464, Lj5g0023995, Lj6g0002797, Lj6g0009691, Lj6g0014249, Lj6g0024677, Lj6g0026473

MapMan bin: Solute transport > carrier-mediated transport > MFS superfamily > SP family > inositol transporter (INT)
Identifier: 24.2.2.1.3
Parent bin: Solute transport > carrier-mediated transport > MFS superfamily > SP family
